Organism: Pantoea latae. Proteins placed by automatic annotation (unreviewed entries).

Sub-pathway: protoheme from protoporphyrin-IX
Step 1 of 1: protoporphyrin ferrochelatase (EC 4.98.1.1); coproporphyrin ferrochelatase (EC 4.99.1.9). Genes: hemH (B2J69_11095, A0A1V9DIE0)
  heme b + 2 H(+) = protoporphyrin IX + Fe(2+) [RHEA:22584]
  Fe-coproporphyrin III + 2 H(+) = coproporphyrin III + Fe(2+) [RHEA:49572]

Not placed at a step:
Other members. Genes: B2J69_07525 (A0A1V9DLT7)

Pathway: protoheme biosynthesis (porphyrin-containing compound metabolism) in Pantoea latae.
